# Cfap91
Organism: Mus musculus (translated from human by orthology)
Evidence: text mining, prediction, high-throughput screens or automatic expansion of pathway diagrams; not curated as such by hand
Identifier: Q8BRC6
Protein name: Cilia- and flagella-associated protein 91

Text-mined or predicted regulation:
1. Transcription factors without a cited paper, each regulates transcription of Cfap91: Hnf4a [HOCOMOCO, JASPAR, PAZAR, DoRothEA confidence C]; Sox2 [PAZAR, DoRothEA confidence D]